Pathway: Acarbose and validamycin biosynthesis - Candidatus Formimonas warabiya
KEGG pathway fwa00525
Organism: Candidatus Formimonas warabiya (Prokaryotes > Bacteria > Clostridia > Formimonas)
Derived from the reference map by orthology, which does not show that the pathway is active here.
Class: Metabolism > Biosynthesis of other secondary metabolites

Reactions
  D-Glucose 1-phosphate => dTDP-glucose. dTTP + D-Glucose 1-phosphate <=> Diphosphate + dTDP-glucose (R02328, EC 2.7.7.24). Catalysed by glucose-1-phosphate thymidylyltransferase: DCMF_06565, DCMF_21310.
  dTDP-glucose => dTDP-4-oxo-6-deoxy-D-glucose. dTDP-glucose <=> dTDP-4-oxo-6-deoxy-D-glucose + H2O (R06513, EC 4.2.1.46). Catalysed by dTDP-glucose 4,6-dehydratase: DCMF_06560, DCMF_11980, DCMF_21315.

Compounds on the reference map, across all species
D-Glucose 1-phosphate; dTDP-glucose; dTDP-4-amino-4,6-dideoxy-D-glucose; Acarbose; dTDP-4-oxo-6-deoxy-D-glucose; Validamycin A; 2-epi-5-epi-Valiolone; 2-epi-5-epi-Valiolone 7-phosphate; 5-epi-Valiolone 7-phosphate; 5-epi-Valiolone; 2-Keto-5-epi-valiolone; Valienone; Valienone 7-phosphate; Salbostatin; Cetoniacytone A; Validoxylamine A; alpha-D-Sedoheptulopyranose 7-phosphate; Acarbose 7IV-phosphate; 5-epi-Valiolol 7-phosphate; 1-epi-Valienol 7-phosphate; 1,7-Diphospho-1-epi-valienol; NDP-1-epi-valienol 7-phosphate; dTDP-acarviose-7-phosphate; 1-epi-Valienol 1-phosphate; NDP-1-epi-valienol; Salbostatin 6'-phosphate; Validamine 7-phosphate; Validone 7-phosphate; Validoxylamine A 7'-phosphate; 2-Amino-5-epi-valiolone; 2-Aminovalienone; Cetoniacytone B; Validamycin B; Valienol 1-phosphate; GDP-valienol; Valienol 7-phosphate

Related pathways
  Pentose phosphate pathway; Amino sugar and nucleotide sugar metabolism
